Fatty acid synthesis in Janibacter corallicola NBRC 107790
Subsystem of EMBL GEMs Janibacter corallicola NBRC 107790, a genome-scale metabolic model of Janibacter corallicola NBRC 107790. It holds 3 reactions.
The model file names no subsystems; reactions are grouped by the subsystem or pathway that their identifiers have in BiGG, VMH, KEGG or MetaCyc, so a group may be only a fragment of its pathway.

reaction | equation | compartment | EC | gene rule | PMID
Fatty acid biosynthesis (n-C12:0) | Decanoyl-ACP (n-C10:0ACP) + 3 H+ + Malonyl-[acyl-carrier protein] + 2 NADPH → Acyl carrier protein + CO2 + Dodecanoyl-ACP (n-C12:0ACP) + H2O + 2 NADP+ | cytosol | - | - | -
Fatty acid biosynthesis (n-C18:0) | 3 H+ + Malonyl-[acyl-carrier protein] + 2 NADPH + Palmitoyl-ACP (n-C16:0ACP) → Acyl carrier protein + CO2 + H2O + 2 NADP+ + Octadecanoyl-ACP (n-C18:0ACP) | cytosol | - | - | -
Fatty acid biosynthesis (n-C20:0) | 3 H+ + Malonyl-[acyl-carrier protein] + 2 NADPH + Octadecanoyl-ACP (n-C18:0ACP) → Acyl carrier protein + CO2 + H2O + 2 NADP+ + Eicosanoyl-ACP (n-C20:0) | cytosol | - | - | -